Pathway: Methane metabolism - Clostridium saccharolyticum WM1
KEGG pathway csh00680
Organism: Clostridium saccharolyticum WM1 (Prokaryotes > Bacteria > Clostridia > Lacrimispora)
Genes are placed on KEGG's reference pathway by orthology. The organism may not use every step.
Class: Metabolism > Energy metabolism

Serine biosynthesis, glycerate-3P => serine (module M00020, partly present):
1. 3-Phospho-D-glycerate => 3-Phosphonooxypyruvate. 3-Phospho-D-glycerate + NAD+ <=> 3-Phosphonooxypyruvate + NADH + H+ (R01513, EC 1.1.1.95). Catalysed by D-3-phosphoglycerate dehydrogenase / 2-oxoglutarate reductase: Closa_3653.
2. 3-Phosphonooxypyruvate => O-Phospho-L-serine. O-Phospho-L-serine + 2-Oxoglutarate <=> 3-Phosphonooxypyruvate + L-Glutamate (R04173, EC 2.6.1.52). Catalysed by phosphoserine aminotransferase: Closa_3654.
3. O-Phospho-L-serine => L-Serine. Reaction R00582. No gene is listed for this step.

Formaldehyde assimilation, ribulose monophosphate pathway (module M00345, partly present):
1. D-Ribulose 5-phosphate + Formaldehyde => D-arabino-Hex-3-ulose 6-phosphate. Reaction R05338. No gene is listed for this step.
2. D-arabino-Hex-3-ulose 6-phosphate => D-Fructose 6-phosphate. Reaction R05339. No gene is listed for this step.
3. D-Fructose 6-phosphate => D-Fructose 1,6-bisphosphate. ATP + D-Fructose 6-phosphate <=> ADP + D-Fructose 1,6-bisphosphate (R00756, EC 2.7.1.11). Catalysed by 6-phosphofructokinase 1: Closa_1090; ATP-dependent phosphofructokinase / diphosphate-dependent phosphofructokinase: Closa_2274, Closa_0173.
4. D-Fructose 1,6-bisphosphate <=> D-Glyceraldehyde 3-phosphate. D-Fructose 1,6-bisphosphate <=> Glycerone phosphate + D-Glyceraldehyde 3-phosphate (R01068, EC 4.1.2.13). Catalysed by fructose-bisphosphate aldolase, class II: Closa_0465, Closa_0607, Closa_1232, Closa_3033, Closa_3967.

Further reactions:
* Glycine => L-Serine. 5,10-Methylenetetrahydrofolate + Glycine + H2O <=> Tetrahydrofolate + L-Serine (R00945, EC 2.1.2.1). Catalysed by glycine hydroxymethyltransferase: Closa_0655.
* Hydroxypyruvate => D-Glycerate. D-Glycerate + NAD+ <=> Hydroxypyruvate + NADH + H+ (R01388, EC 1.1.1.29). Catalysed by glycerate dehydrogenase: Closa_1790.
* 2-Phospho-D-glycerate <=> Phosphoenolpyruvate. 2-Phospho-D-glycerate <=> Phosphoenolpyruvate + H2O (R00658, EC 4.2.1.11). Catalysed by enolase 1/2/3: Closa_2214, Closa_2449.
* Acetate <=> Acetyl phosphate. ATP + Acetate <=> ADP + Acetyl phosphate (R00315, EC 2.7.2.1). Catalysed by acetate kinase: Closa_1894.
* Acetyl phosphate <=> Acetyl-CoA. Acetyl-CoA + Orthophosphate <=> CoA + Acetyl phosphate (R00230, EC 2.3.1.8). Catalysed by phosphate acetyltransferase: Closa_1864.
* (2R)-3-Sulfolactate => 3-Sulfopyruvate. (2R)-3-Sulfolactate + NAD+ <=> 3-Sulfopyruvate + NADH + H+ (R07136, EC 1.1.1.337). Catalysed by L-2-hydroxycarboxylate dehydrogenase (NAD+): Closa_3084.
* D-Fructose 1,6-bisphosphate => D-Fructose 6-phosphate. D-Fructose 1,6-bisphosphate + H2O <=> D-Fructose 6-phosphate + Orthophosphate (R00762, EC 3.1.3.11). Catalysed by fructose-1,6-bisphosphatase III: Closa_0685.
* CO2 <=> CO. CO + H2O + 2 Oxidized ferredoxin <=> CO2 + 2 Reduced ferredoxin + 2 H+ (R07157, EC 1.2.7.4). Catalysed by anaerobic carbon-monoxide dehydrogenase catalytic subunit: Closa_0921.
* L-Serine => 5,10-Methylenetetrahydromethanopterin. L-Serine + 5,6,7,8-Tetrahydromethanopterin <=> 5,10-Methylenetetrahydromethanopterin + Glycine + H2O (R09099, EC 2.1.2.1). Catalysed by glycine hydroxymethyltransferase: Closa_0655.
* 2-Phospho-D-glycerate <=> 3-Phospho-D-glycerate (R01518, EC 5.4.2.12). Catalysed by 2,3-bisphosphoglycerate-independent phosphoglycerate mutase: Closa_0832.
* D-Fructose 6-phosphate => D-Fructose 1,6-bisphosphate. ADP + D-Fructose 6-phosphate <=> AMP + D-Fructose 1,6-bisphosphate (R05805, EC 2.7.1.146). Catalysed by ADP-dependent phosphofructokinase/glucokinase: Closa_0608.
